AGORA2 Coprococcus comes ERR1022354: Fructose and mannose metabolism
Organism: Coprococcus comes ERR1022354
5 reactions and 10 genes.

1. D-Fructose 1-Phosphate D-Glyceraldehyde-3-Phosphate-Lyase (FBA2), EC 4.1.2.13
   D-Fructose 1-phosphate <-> Dihydroxyacetone phosphate + D-Glyceraldehyde  (cytosol)
   Genes: ERR1022354.contigs.RAST.CDS.2613

2. Hexokinase (D-Fructose:ATP) (HEX7), EC 2.7.1.1, 2.7.1.4
   ATP + D-Fructose -> ADP + D-Fructose 6-phosphate + H+  (cytosol)
   Genes: ERR1022354.contigs.RAST.CDS.1947 or ERR1022354.contigs.RAST.CDS.3476 or ERR1022354.contigs.RAST.CDS.2479 or ERR1022354.contigs.RAST.CDS.607

3. D-Fructose-6-phosphate D-erythrose-4-phosphate-lyase (F6PE4PL), EC 4.1.2.22
   D-Fructose 6-phosphate + phosphate -> Acetyl phosphate + D-Erythrose 4-phosphate + H2O  (cytosol)
   Genes: ERR1022354.contigs.RAST.CDS.3075

4. Alpha-galactosidase (EC 3.2.1.22) (MANA4)
   H2O + mannotriose (beta-1,4) <-> D-Galactose + Melibiose  (cytosol)
   Genes: ERR1022354.contigs.RAST.CDS.1522 or ERR1022354.contigs.RAST.CDS.261 or ERR1022354.contigs.RAST.CDS.109

5. Phosphomannomutase (PMANM), EC 5.4.2.8
   D-Mannose 1-phosphate <-> D-Mannose 6-phosphate  (cytosol)
   Genes: ERR1022354.contigs.RAST.CDS.741